Ergothioneine biosynthesis in Streptomyces zagrosensis

Class: Amino-acid biosynthesis. Proteins placed by automatic annotation (unreviewed entries).

Member: glutamate--cysteine ligase (EC 6.3.2.2). Genes: egtA (FHS42_004902, A0A7W9V069)
  L-cysteine + L-glutamate + ATP = gamma-L-glutamyl-L-cysteine + ADP + phosphate + H(+) [RHEA:13285]
Member: L-histidine N(alpha)-methyltransferase (EC 2.1.1.44); gamma-glutamyl hercynylcysteine S-oxide hydrolase (EC 3.5.1.118). Genes: egtC (FHS42_004904, A0A7W9QCR9)
  L-histidine + 3 S-adenosyl-L-methionine = hercynine + 3 S-adenosyl-L-homocysteine + 3 H(+) [RHEA:38471]
  gamma-L-glutamyl-hercynylcysteine S-oxide + H2O = S-(hercyn-2-yl)-L-cysteine S-oxide + L-glutamate [RHEA:42684]
Member: gamma-glutamyl hercynylcysteine S-oxide synthase (EC 1.14.99.50). Genes: egtB (FHS42_004903, A0A7W9QCZ4)
  gamma-L-glutamyl-L-cysteine + hercynine + O2 = gamma-L-glutamyl-hercynylcysteine S-oxide + H2O [RHEA:42672]
